One subsystem of EMBL GEMs Thermomonas hydrothermalis DSM 14834, a genome-scale metabolic model of Thermomonas hydrothermalis DSM 14834: 30 reactions and 7 genes.
The model file names no subsystems; reactions are grouped by the subsystem or pathway that their identifiers have in BiGG, VMH, KEGG or MetaCyc, so a group may be only a fragment of its pathway.

1. Acetaldehyde reversible transport
   Acetaldehyde [extracellular space] <-> Acetaldehyde [cytosol]
   Genes: none (spontaneous)

2. L arganine reversible transport via proton symport
   L-Arginine [extracellular space] + H+ [extracellular space] -> L-Arginine [cytosol] + H+ [cytosol]
   Genes: WP_072756599.1

3. Aspartate transport via proton symport (2 H)
   L-Aspartate [extracellular space] + 2 H+ [extracellular space] -> L-Aspartate [cytosol] + 2 H+ [cytosol]
   Genes: WP_072754708.1

4. Benzoate transport (diffusion)
   Benzoate [extracellular space] <-> Benzoate [cytosol]
   Genes: none (spontaneous)

5. Choline transport via proton symport
   Choline [extracellular space] + H+ [extracellular space] <-> Choline [cytosol] + H+ [cytosol]

6. CO2 transporter via diffusion
   CO2 [extracellular space] <-> CO2 [cytosol]
   Genes: none (spontaneous)

7. Deoxyadenosine transport in via proton symport
   Deoxyadenosine [extracellular space] + H+ [extracellular space] -> Deoxyadenosine [cytosol] + H+ [cytosol]
   Genes: WP_072755573.1

8. Deoxycytidine transport in via proton symport
   Deoxycytidine [extracellular space] + H+ [extracellular space] -> Deoxycytidine [cytosol] + H+ [cytosol]
   Genes: WP_072755573.1

9. Deoxyguanosine transport in via proton symport
   Deoxyguanosine [extracellular space] + H+ [extracellular space] -> Deoxyguanosine [cytosol] + H+ [cytosol]
   Genes: WP_072755573.1

10. Deoxyinosine transport in via proton symport
   Deoxyinosine [extracellular space] + H+ [extracellular space] -> Deoxyinosine [cytosol] + H+ [cytosol]
   Genes: WP_072755573.1

11. Deoxyuridine transport in via proton symport
   Deoxyuridine [extracellular space] + H+ [extracellular space] -> Deoxyuridine [cytosol] + H+ [cytosol]
   Genes: WP_072755573.1

12. Fumarate transport via proton symport (2 H)
   Fumarate [extracellular space] + 2 H+ [extracellular space] -> Fumarate [cytosol] + 2 H+ [cytosol]
   Genes: WP_072754708.1

13. D-glucose transport in via proton symport
   D-Glucose [extracellular space] + H+ [extracellular space] -> D-Glucose [cytosol] + H+ [cytosol]
   Genes: WP_072755010.1

14. Guanosine transport in via proton symport
   Guanosine [extracellular space] + H+ [extracellular space] -> Guanosine [cytosol] + H+ [cytosol]
   Genes: WP_072755573.1

15. H2O transport via diffusion
   H2O [extracellular space] <-> H2O [cytosol]
   Genes: none (spontaneous)

16. H2St
   Hydrogen sulfide [extracellular space] <-> Hydrogen sulfide [cytosol]
   Genes: none (spontaneous)

17. Malate transport via proton symport (2 H)
   2 H+ [extracellular space] + L-Malate [extracellular space] -> 2 H+ [cytosol] + L-Malate [cytosol]
   Genes: WP_072754708.1

18. Ammonia reversible transport
   Ammonium [extracellular space] <-> Ammonium [cytosol]
   Genes: none (spontaneous)

19. NO transport (diffusion)
   Nitric oxide [extracellular space] <-> Nitric oxide [cytosol]

20. O2 transport  diffusion
   O2 [extracellular space] <-> O2 [cytosol]
   Genes: none (spontaneous)

21. Phosphate reversible transport via symport
   H+ [extracellular space] + Phosphate [extracellular space] <-> H+ [cytosol] + Phosphate [cytosol]
   Genes: WP_072755234.1

22. Putrescine/ornithine antiporter
   Ornithine [cytosol] + Putrescine [extracellular space] <-> Putrescine [cytosol] + Ornithine [extracellular space]

23. Pyridoxine transport via diffusion
   Pyridoxine [extracellular space] <-> Pyridoxine [cytosol]

24. SO4t4 2
   2 Sodium [extracellular space] + Sulfate [extracellular space] -> 2 Sodium [cytosol] + Sulfate [cytosol]
   Genes: WP_072755087.1

25. Spermidine transport out via proton antiport
   Spermidine [cytosol] + H+ [extracellular space] -> H+ [cytosol] + Spermidine [extracellular space]
   Genes: WP_084602315.1

26. Succinate transport via proton symport (2 H)
   2 H+ [extracellular space] + Succinate [extracellular space] -> 2 H+ [cytosol] + Succinate [cytosol]
   Genes: WP_072754708.1

27. Thiamine transport in via proton symport
   H+ [extracellular space] + Thiamin [extracellular space] -> H+ [cytosol] + Thiamin [cytosol]

28. Uridine transport in via proton symport
   H+ [extracellular space] + Uridine [extracellular space] -> H+ [cytosol] + Uridine [cytosol]
   Genes: WP_072755573.1

29. Xanthine reversible transport
   Xanthine [extracellular space] <-> Xanthine [cytosol]

30. Xanthosine transport in via proton symport
   H+ [extracellular space] + Xanthosine [extracellular space] <-> H+ [cytosol] + Xanthosine [cytosol]
   Genes: WP_072755573.1

Genes: WP_072756599.1, WP_072754708.1, WP_072755573.1, WP_072755010.1, WP_072755234.1, WP_072755087.1, WP_084602315.1

Subsystem: Transport, extracellular